Organism: Rattus norvegicus (translated from human by orthology)
Evidence: text mining, prediction, high-throughput screens or automatic expansion of pathway diagrams; not curated as such by hand

Text-mined or predicted regulation:
Transcription factors without a cited paper, each regulates transcription of [this gene product]: A0A8I5ZMQ8, Fos, Zfp263 [PAZAR, DoRothEA confidence D]; Ets1 [HOCOMOCO, PAZAR, DoRothEA confidence C]

Target: Cox6b1
Identifier: D3ZSB0